Organism: Vagococcus zengguangii. Proteins placed by automatic annotation (unreviewed entries).

Sub-pathway: FMN from riboflavin (ATP route)
Step 1 of 1: riboflavin kinase (EC 2.7.1.26); FAD synthase (EC 2.7.7.2). Genes: ribF (FA707_05910, A0A4D7CWM4)
  riboflavin + ATP = FMN + ADP + H(+) [RHEA:14357]
  FMN + ATP + H(+) = FAD + diphosphate [RHEA:17237]

Pathway: FMN biosynthesis (cofactor biosynthesis) in Vagococcus zengguangii.
